Path2Models BMID000000142524: Propanoate metabolism
Organism: Erwinia pyrifoliae (strain DSM 12163 / CIP 106111 / Ep16/96)
18 reactions and 16 genes.
The model assigns no subsystems; reactions are grouped by the KEGG pathway of their KEGG reaction, so a group may be only a fragment of its pathway. Arrows are two-way because the pipeline did not curate directions.

1. Acetyl-CoA:acetyl-CoA C-acetyltransferase (MNXR341_i), EC 2.3.1.16, 2.3.1.9
   CoA + acetoacetyl-CoA(4-) <-> 2 acetyl-CoA(4-)  (intracellular)
   Genes: EPYR_00844

2. 3-Oxopropanoate:NAD+ oxidoreductase (decarboxylating, CoA-acetylating) (MNXR3607_i), EC 1.2.1.-, 1.2.1.18, 1.2.1.27
   CoA + 3-oxopropanoate + NAD(+) <-> NADH(2-) + CO(2) + acetyl-CoA(4-)  (intracellular)
   Genes: EPYR_03765

3. 3-Oxopropanoate:NADP+ oxidoreductase (decarboxylating, CoA-acetylating) (MNXR5704_i), EC 1.2.1.-, 1.2.1.18
   CO(2) + acetyl-CoA(4-) + NADPH <-> CoA + 3-oxopropanoate + NADP(+)  (intracellular)
   Genes: EPYR_03765

4. beta-alanine:2-oxoglutarate aminotransferase (MNXR32735_i), EC 2.6.1.19, 2.6.1.55
   3-oxopropanoate + L-glutamate <-> beta-alanine zwitterion + 2-oxoglutarate  (intracellular)
   Genes: EPYR_01325

5. L-Alanine:3-oxopropanoate aminotransferase (MNXR738_i), EC 2.6.1.18
   3-oxopropanoate + L-alanine zwitterion <-> beta-alanine zwitterion + pyruvate  (intracellular)
   Genes: EPYR_01325

6. 3-oxopropanoate:NADP+ oxidoreductase (CoA-malonylating) (MNXR8994_i), EC 1.2.1.-, 1.2.1.18, 1.2.1.75
   H(+) + malonyl-CoA(5-) + NADPH <-> CoA + 3-oxopropanoate + NADP(+)  (intracellular)
   Genes: EPYR_03765

7. Acetyl-CoA:carbon-dioxide ligase (ADP-forming) (MNXR358_i), EC 6.4.1.2
   H(+) + malonyl-CoA(5-) + ADP + phosphate <-> acetyl-CoA(4-) + ATP + bicarbonate  (intracellular)
   Genes: EPYR_00293 or EPYR_00294 or EPYR_00934 or EPYR_01307

8. (S)-Methylmalonate semialdehyde:NAD+ oxidoreductase (CoA-propanoylating) (MNXR3609_i), EC 1.2.1.27
   CoA + NAD(+) + (S)-methylmalonate semialdehyde <-> NADH(2-) + CO(2) + propionyl-CoA(4-)  (intracellular)
   Genes: EPYR_03765

9. 3-Oxopropanoate:NAD+ oxidoreductase (decarboxylating, CoA-acetylating) (MNXR15324_i), EC 1.2.1.18
   H(+) + NADH(2-) + (R)-methylmalonyl-CoA(5-) <-> CoA + NAD(+) + (S)-methylmalonate semialdehyde  (intracellular)
   Genes: EPYR_03765

10. propanoyl-CoA:phosphate propanoyltransferase (MNXR4501_i), EC 2.3.1.8, 2.3.1.n10
   CoA + propanoyl phosphate <-> propionyl-CoA(4-) + phosphate  (intracellular)
   Genes: EPYR_01329

11. Propionyladenylate:CoA propionyltransferase (MNXR5630_i), EC 6.2.1.1, 6.2.1.17
   H(+) + AMP + propionyl-CoA(4-) <-> CoA + propanoyl-AMP(1-)  (intracellular)
   Genes: EPYR_03521

12. ATP:propanoate adenylyltransferase (MNXR5887_i), EC 2.8.3.1, 6.2.1.1, 6.2.1.17
   H(+) + ATP + propionate <-> diphosphate(3-) + propanoyl-AMP(1-)  (intracellular)
   Genes: EPYR_03521

13. 3-Hydroxypropionyl-CoA hydro-lyase (MNXR4458_i), EC 4.2.1.116, 4.2.1.17
   H2O + acryloyl-CoA(4-) <-> 3-hydroxypropanoyl-CoA(4-)  (intracellular)
   Genes: EPYR_00243 or EPYR_01280

14. glycerone-phosphate phosphate-lyase (methylglyoxal-forming) (MNXR3520_i), EC 4.2.3.3
   methylglyoxal + phosphate <-> glycerone phosphate  (intracellular)
   Genes: EPYR_02406

15. (2S,3R)-3-Hydroxybutane-1,2,3-tricarboxylate hydro-lyase (MNXR3548_i), EC 4.2.1.99
   (2S,3R)-3-hydroxybutane-1,2,3-tricarboxylate <-> (Z)-but-2-ene-1,2,3-tricarboxylate + H2O  (intracellular)
   Genes: EPYR_00862

16. ATP:propanoate phosphotransferase (MNXR4375_i), EC 2.7.2.1, 2.7.2.15
   ATP + propionate <-> propanoyl phosphate + ADP  (intracellular)
   Genes: EPYR_01331

17. Succinate:CoA ligase (ADP-forming) (MNXR4958_i), EC 6.2.1.4, 6.2.1.5
   ADP + phosphate + succinyl-CoA(5-) <-> CoA + succinate(2-) + ATP  (intracellular)
   Genes: EPYR_02637 or EPYR_02638

18. Succinate:CoA ligase (GDP-forming) (MNXR55927_i), EC 6.2.1.4
   H(+) + CoA + succinate(2-) + GTP <-> GDP(2-) + phosphate + succinyl-CoA(5-)  (intracellular)
   Genes: EPYR_02637 or EPYR_02638

Genes: EPYR_02637, EPYR_02638, EPYR_00844, EPYR_03765, EPYR_00243, EPYR_01280, EPYR_01325, EPYR_02406, EPYR_00293, EPYR_00294, EPYR_00934, EPYR_01307, EPYR_01329, EPYR_00862, EPYR_03521, EPYR_01331